Target: A6KKF8
Organism: Rattus norvegicus (translated from human by orthology)
Evidence: text mining, prediction, high-throughput screens or automatic expansion of pathway diagrams; not curated as such by hand
Identifier: A6KKF8

Text-mined or predicted regulation:
- Cebpb (CCAAT/enhancer-binding protein beta) induces transcription of A6KKF8 [ENCODE-distal, ExTRI, GEREDB, RegNetwork, TRED, DoRothEA confidence D; PMID 1377818, 7518671, 7549116]
- A0A8I6A803 induces transcription of A6KKF8 [ExTRI, GEREDB; PMID 11058961, 12379144]
- A6HBN7 regulates transcription of A6KKF8 [PAZAR, DoRothEA confidence D; PMID 11549270, 1689301]
- Dbp (D site-binding protein) induces transcription of A6KKF8 [ExTRI; PMID 2958390, 7518671]
- Nr5a2 (Nuclear receptor subfamily 5 group A member 2) induces transcription of A6KKF8 [ExTRI; PMID 12865342, 8668203]
- Tbp regulates transcription of A6KKF8 [ENCODE-distal, PAZAR, DoRothEA confidence D; PMID 11549270, 1689301]
- A0A0G2K7Q3 induces transcription of A6KKF8 [ExTRI; PMID 1718972]
- A0A1W2Q6B2 induces transcription of A6KKF8 [ExTRI; PMID 21965270]
- A0A8I5ZRK0 induces transcription of A6KKF8 [ExTRI; PMID 9178748]
- A6HC66 induces transcription of A6KKF8 [ExTRI; PMID 11861398]
- A6IUK8 induces transcription of A6KKF8 [ExTRI; PMID 16203738]
- A6K7B1 induces transcription of A6KKF8 [ENCODE-proximal, GEREDB; PMID 18666263]
- D4A1T1 induces transcription of A6KKF8 [ExTRI; PMID 23173703]
- Myc (Myc proto-oncogene protein) induces transcription of A6KKF8 [ExTRI; PMID 11861398]
- Nr5a1 (Steroidogenic factor 1) induces transcription of A6KKF8 [ExTRI; PMID 12865342]
- Onecut1 induces transcription of A6KKF8 [ExTRI, GEREDB; PMID 12379144]
- Pdx1 (Pancreas/duodenum homeobox protein 1) induces transcription of A6KKF8 [GEREDB; PMID 17705277]
- Skil induces transcription of A6KKF8 [ExTRI; PMID 15657445]
- Tfap2a induces transcription of A6KKF8 [ExTRI; PMID 11278660]
- Transcription factors without a cited paper, each regulates transcription of A6KKF8: A0A8I5ZMQ8, Gata3 [PAZAR, DoRothEA confidence D]; A6IXY6 [ENCODE-proximal]; A6JX14, Arid2, Cebpd, Etv4, Lef1, Mbd4, Nr2f6, Sox13 [ReMap, DoRothEA confidence D]; Chd2, E2f6, Max, Tal1, Yy1 [ENCODE-distal]; Ep300 [ENCODE-distal, ENCODE-proximal]; Gata2 [ENCODE-distal, PAZAR, DoRothEA confidence D]; Rela [RegNetwork, TRED, DoRothEA confidence D]